# Protein modification > targeting peptide maturation > plastid > stromal processing peptidase (SPP)

Organism: Brachypodium distachyon
Source: MapMan bin assignment (PLAZA 5.0)

Genes assigned to this bin (1):
- LOC100846279 (stromal processing peptidase, chloroplastic)

Identifier: 18.11.3.5
Parent bin: Protein modification > targeting peptide maturation > plastid
